Organism: Phyllobacterium trifolii. Proteins placed by automatic annotation (unreviewed entries).

Member: lipid IVA 3-deoxy-D-manno-octulosonic acid transferase (EC 2.4.99.12). Genes: FHS21_001071 (A0A839U6Q4)
  lipid IVA (E. coli) + CMP-3-deoxy-beta-D-manno-octulosonate = alpha-Kdo-(2->6)-lipid IVA (E. coli) + CMP + H(+) [RHEA:28066]

Pathway: LPS core biosynthesis (bacterial outer membrane biogenesis) in Phyllobacterium trifolii.
